AMP biosynthesis via salvage pathway in Pseudanabaena biceps PCC 7429

Class: Purine metabolism. Proteins placed by automatic annotation (unreviewed entries).

Sub-pathway: AMP from ADP
Step 1 of 1: adenylate kinase (EC 2.7.4.3). Genes: adk (Pse7429DRAFT_3565, L8MV08), adk (Pse7429DRAFT_0414, L8N2D5)
  AMP + ATP = 2 ADP [RHEA:12973]

Sub-pathway: AMP from adenine
Step 1 of 1: adenine phosphoribosyltransferase (EC 2.4.2.7). Genes: apt (Pse7429DRAFT_0214, L8N8I9)
  AMP + diphosphate = 5-phospho-alpha-D-ribose 1-diphosphate + adenine [RHEA:16609]
